Pathway: Nicotinate and nicotinamide metabolism - Streptomyces finlayi
KEGG pathway sfiy00760
Organism: Streptomyces finlayi (Prokaryotes > Bacteria > Actinomycetota > Streptomyces)
Derived from the reference map by orthology, which does not show that the pathway is active here.
Class: Metabolism > Metabolism of cofactors and vitamins

NAD biosynthesis, aspartate => quinolinate => NAD (module M00115, complete in this genome):
1) L-Aspartate => Iminoaspartate. L-Aspartate + Oxygen <=> Iminoaspartate + Hydrogen peroxide (R00481, EC 1.4.3.16). Catalysed by L-aspartate oxidase: F0344_20300.
2) Iminoaspartate => Quinolinate. Quinolinate + 2 H2O + Orthophosphate <=> Iminoaspartate + Glycerone phosphate (R04292, EC 2.5.1.72). Catalysed by quinolinate synthase: nadA (F0344_27580).
3) Quinolinate => Nicotinate D-ribonucleotide. Nicotinate D-ribonucleotide + Diphosphate + CO2 <=> Quinolinate + 5-Phospho-alpha-D-ribose 1-diphosphate (R03348, EC 2.4.2.19). Catalysed by nicotinate-nucleotide pyrophosphorylase (carboxylating): F0344_20305.
4) Nicotinate D-ribonucleotide <=> Deamino-NAD+. ATP + Nicotinate D-ribonucleotide <=> Diphosphate + Deamino-NAD+ (R03005, EC 2.7.7.1, 2.7.7.18). Catalysed by nicotinate-nucleotide adenylyltransferase: F0344_25120; HTH-type transcriptional regulator, transcriptional repressor of NAD biosynthesis genes: F0344_29565.
5) Deamino-NAD+ => NAD+. ATP + Deamino-NAD+ + Ammonia <=> AMP + Diphosphate + NAD+ (R00189, EC 6.3.1.5). Catalysed by NAD+ synthase: nadE (F0344_00825). Alternatively: ATP + Deamino-NAD+ + L-Glutamine + H2O <=> AMP + Diphosphate + NAD+ + L-Glutamate (R00257, EC 6.3.5.1). Catalysed by NAD+ synthase (glutamine-hydrolysing): F0344_27135.

Further reactions:
  Succinate semialdehyde => Succinate. Succinate semialdehyde + NAD+ + H2O <=> Succinate + NADH + H+ (R00713, EC 1.2.1.16). Catalysed by succinate-semialdehyde dehydrogenase / glutarate-semialdehyde dehydrogenase: F0344_13575, F0344_33520.
  Succinate semialdehyde => Succinate. Succinate semialdehyde + NADP+ + H2O <=> Succinate + NADPH + H+ (R00714, EC 1.2.1.16, 1.2.1.79). Catalysed by succinate-semialdehyde dehydrogenase / glutarate-semialdehyde dehydrogenase: F0344_13575, F0344_33520.
  Nicotinate D-ribonucleotide <=> Nicotinate. Nicotinate D-ribonucleotide + Diphosphate + ADP + Orthophosphate <=> Nicotinate + 5-Phospho-alpha-D-ribose 1-diphosphate + ATP + H2O + H+ (R01724, EC 6.3.4.21). Catalysed by nicotinate phosphoribosyltransferase: F0344_22875.
  Nicotinate D-ribonucleotide => Nicotinate D-ribonucleoside. Nicotinate D-ribonucleotide + H2O <=> Nicotinate D-ribonucleoside + Orthophosphate (R03346, EC 3.1.3.5). Catalysed by 5'-nucleotidase: F0344_15935; 5'-nucleotidase: F0344_23185.
  Nicotinate D-ribonucleoside <=> Nicotinate. Nicotinate D-ribonucleoside + Orthophosphate <=> Nicotinate + alpha-D-Ribose 1-phosphate + H+ (R02295, EC 2.4.2.1). Catalysed by purine-nucleoside phosphorylase: F0344_12845.
  Deamino-NAD+ => Nicotinate D-ribonucleotide. Deamino-NAD+ + H2O <=> AMP + Nicotinate D-ribonucleotide (R03004, EC 3.6.1.22). Catalysed by NAD+ diphosphatase: nudC (F0344_11115).
  Nicotinamide => Nicotinate. Nicotinamide + H2O <=> Nicotinate + Ammonia (R01268, EC 3.5.1.19). Catalysed by nicotinamidase/pyrazinamidase: F0344_22870.
  NAD+ => Nicotinamide D-ribonucleotide. NAD+ + H2O <=> AMP + Nicotinamide D-ribonucleotide (R00103, EC 3.6.1.22). Catalysed by NAD+ diphosphatase: nudC.
  Nicotinamide D-ribonucleotide <=> NAD+. ATP + Nicotinamide D-ribonucleotide <=> Diphosphate + NAD+ (R00137, EC 2.7.7.1, 2.7.7.18). Catalysed by nicotinate-nucleotide adenylyltransferase: F0344_25120; HTH-type transcriptional regulator, transcriptional repressor of NAD biosynthesis genes: F0344_29565.
  NAD+ => NADP+. ATP + NAD+ <=> ADP + NADP+ (R00104, EC 2.7.1.23). Catalysed by NAD+ kinase: F0344_29485.
  Nicotinamide D-ribonucleotide => Nicotinate D-ribonucleotide. Nicotinamide D-ribonucleotide + H2O <=> Nicotinate D-ribonucleotide + Ammonia (R02322, EC 3.5.1.42). Catalysed by nicotinamide-nucleotide amidase: F0344_08205.
  Nicotinamide D-ribonucleotide => Nicotinamide-beta-riboside. Nicotinamide D-ribonucleotide + H2O <=> Nicotinamide-beta-riboside + Orthophosphate (R02323, EC 3.1.3.5). Catalysed by 5'-nucleotidase: F0344_15935; 5'-nucleotidase: F0344_23185.
  Nicotinamide-beta-riboside <=> Nicotinamide. Nicotinamide-beta-riboside + Orthophosphate <=> Nicotinamide + alpha-D-Ribose 1-phosphate (R02294, EC 2.4.2.1). Catalysed by purine-nucleoside phosphorylase: F0344_12845.
  Nicotinamide-beta-riboside => Nicotinamide D-ribonucleotide. ATP + Nicotinamide-beta-riboside <=> ADP + Nicotinamide D-ribonucleotide (R02324, EC 2.7.1.22). Catalysed by HTH-type transcriptional regulator, transcriptional repressor of NAD biosynthesis genes: F0344_29565.

Modules complete in this genome:
  NAD biosynthesis, aspartate => quinolinate => NAD (M00115)
